Alanine, aspartate and glutamate metabolism - Priestia megaterium QM B1551
KEGG pathway bmq00250
Organism: Priestia megaterium QM B1551 (Prokaryotes > Bacteria > Bacilli > Priestia)
Derived from the reference map by orthology, which does not show that the pathway is active here.
Class: Metabolism > Amino acid metabolism

## GABA (gamma-Aminobutyrate) shunt (module M00027, complete in this genome)
(1) L-Glutamate => 4-Aminobutanoate. L-Glutamate <=> 4-Aminobutanoate + CO2 (R00261, EC 4.1.1.15). Catalysed by glutamate decarboxylase: BMQ_2467.
(2) 4-Aminobutanoate <=> Succinate semialdehyde. 4-Aminobutanoate + 2-Oxoglutarate <=> Succinate semialdehyde + L-Glutamate (R01648, EC 2.6.1.19). Catalysed by 4-aminobutyrate aminotransferase: BMQ_0944, BMQ_1073, BMQ_2373; 4-aminobutyrate aminotransferase / (S)-3-amino-2-methylpropionate transaminase / 5-aminovalerate transaminase: gabT (BMQ_4078).
(3) Succinate semialdehyde => Succinate. Succinate semialdehyde + NAD+ + H2O <=> Succinate + NADH + H+ (R00713, EC 1.2.1.16). Catalysed by succinate-semialdehyde dehydrogenase / glutarate-semialdehyde dehydrogenase: BMQ_1453, BMQ_4076. Alternatively: Succinate semialdehyde + NADP+ + H2O <=> Succinate + NADPH + H+ (R00714, EC 1.2.1.16, 1.2.1.79). Catalysed by succinate-semialdehyde dehydrogenase / glutarate-semialdehyde dehydrogenase: BMQ_1453, BMQ_4076.

## Further reactions
- L-Glutamate <=> Ammonia + 2-Oxoglutarate. L-Glutamate + NAD+ + H2O <=> 2-Oxoglutarate + Ammonia + NADH + H+ (R00243, EC 1.4.1.2). Catalysed by glutamate dehydrogenase: rocG (BMQ_2437), gudB (BMQ_4354).
- L-Glutamate <=> Ammonia + 2-Oxoglutarate. L-Glutamate + NADP+ + H2O <=> 2-Oxoglutarate + Ammonia + NADPH + H+ (R00248, EC 1.4.1.13, 1.4.1.4). Catalysed by glutamate dehydrogenase (NADP+): BMQ_pBM70022; glutamate synthase (NADPH) large chain: gltA (BMQ_2098); glutamate synthase (NADPH) small chain: gltB (BMQ_2099).
- L-Glutamine + 2-Oxoglutarate => L-Glutamate. 2 L-Glutamate + NADP+ <=> L-Glutamine + 2-Oxoglutarate + NADPH + H+ (R00114, EC 1.4.1.13). Catalysed by glutamate synthase (NADPH) large chain: gltA; glutamate synthase (NADPH) small chain: gltB.
- L-Glutamate => L-Glutamine. ATP + L-Glutamate + Ammonia <=> ADP + Orthophosphate + L-Glutamine (R00253, EC 6.3.1.2). Catalysed by glutamine synthetase: glnA (BMQ_4099).
- L-Glutamine => Ammonia + L-Glutamate. L-Glutamine + H2O <=> L-Glutamate + Ammonia (R00256, EC 3.5.1.2, 6.3.5.5). Catalysed by glutaminase: glsA (BMQ_0803); carbamoyl-phosphate synthase large subunit: carB (BMQ_0682), pyrAB (BMQ_4252); carbamoyl-phosphate synthase small subunit: carA (BMQ_0681), pyrAA (BMQ_4253); phosphoribosylformylglycinamidine synthase subunit PurQ / glutaminase: purQ (BMQ_0282).
- L-Glutamine => Carbamoyl phosphate. 2 ATP + L-Glutamine + HCO3- + H2O <=> 2 ADP + Orthophosphate + L-Glutamate + Carbamoyl phosphate (R00575, EC 6.3.5.5). Catalysed by carbamoyl-phosphate synthase large subunit: carB, pyrAB; carbamoyl-phosphate synthase small subunit: carA, pyrAA.
- 2-Oxoglutaramate => 2-Oxoglutarate. 2-Oxoglutaramate + H2O <=> 2-Oxoglutarate + Ammonia (R00269, EC 3.5.1.3). Catalysed by omega-amidase: mtnU (BMQ_1248), BMQ_1737.
- L-Glutamine => D-Glucosamine 6-phosphate. L-Glutamine + D-Fructose 6-phosphate <=> L-Glutamate + D-Glucosamine 6-phosphate (R00768, EC 2.6.1.16). Catalysed by glutamine---fructose-6-phosphate transaminase (isomerizing): glmS (BMQ_0198).
- L-Glutamine => 5-Phosphoribosylamine. 5-Phosphoribosylamine + Diphosphate + L-Glutamate <=> L-Glutamine + 5-Phospho-alpha-D-ribose 1-diphosphate + H2O (R01072, EC 2.4.2.14). Catalysed by amidophosphoribosyltransferase: purF (BMQ_0284).
- (S)-1-Pyrroline-5-carboxylate <=> L-Glutamate. (S)-1-Pyrroline-5-carboxylate + NAD+ + 2 H2O <=> L-Glutamate + NADH + H+ (R00707, EC 1.2.1.88). Catalysed by 1-pyrroline-5-carboxylate dehydrogenase: rocA (BMQ_0661), putC (BMQ_3821), pruA (BMQ_5083).
- (S)-1-Pyrroline-5-carboxylate <=> L-Glutamate. (S)-1-Pyrroline-5-carboxylate + NADP+ + 2 H2O <=> L-Glutamate + NADPH + H+ (R00708, EC 1.2.1.88). Catalysed by 1-pyrroline-5-carboxylate dehydrogenase: rocA, putC, pruA.
- Pyruvate => L-Alanine. L-Alanine + NAD+ + H2O <=> Pyruvate + Ammonia + NADH + H+ (R00396, EC 1.4.1.1). Catalysed by alanine dehydrogenase: ald (BMQ_4787), ald (BMQ_5213).
- 2-Oxosuccinamate => Oxaloacetate. 2-Oxosuccinamate + H2O <=> Oxaloacetate + Ammonia (R00348, EC 3.5.1.3). Catalysed by omega-amidase: mtnU, BMQ_1737.
- L-Aspartate <=> Oxaloacetate. L-Aspartate + 2-Oxoglutarate <=> Oxaloacetate + L-Glutamate (R00355, EC 2.6.1.1). Catalysed by aspartate aminotransferase: aspB (BMQ_1397).
- L-Aspartate => Oxaloacetate. L-Aspartate + H2O + Oxygen <=> Oxaloacetate + Ammonia + Hydrogen peroxide (R00357, EC 1.4.3.16). Catalysed by L-aspartate oxidase: nadB (BMQ_4652).
- L-Asparagine => L-Aspartate. L-Asparagine + H2O <=> L-Aspartate + Ammonia (R00485, EC 3.5.1.1). Catalysed by L-asparaginase: ansA (BMQ_3075), ansB (BMQ_3736), BMQ_4352.
- L-Aspartate => Fumarate. L-Aspartate <=> Fumarate + Ammonia (R00490, EC 4.3.1.1). Catalysed by aspartate ammonia-lyase: ansB (BMQ_3074).
- L-Aspartate <=> L-Asparagine. ATP + L-Aspartate + L-Glutamine + H2O <=> AMP + Diphosphate + L-Asparagine + L-Glutamate (R00578, EC 6.3.5.4). Catalysed by asparagine synthase (glutamine-hydrolysing): asnO (BMQ_0653).
- L-Aspartate => N6-(1,2-Dicarboxyethyl)-AMP. GTP + IMP + L-Aspartate <=> GDP + Orthophosphate + N6-(1,2-Dicarboxyethyl)-AMP (R01135, EC 6.3.4.4). Catalysed by adenylosuccinate synthase: purA (BMQ_5262).
- N6-(1,2-Dicarboxyethyl)-AMP => Fumarate. N6-(1,2-Dicarboxyethyl)-AMP <=> Fumarate + AMP (R01083, EC 4.3.2.2). Catalysed by adenylosuccinate lyase: purB (BMQ_0279).
- L-Aspartate => N-Carbamoyl-L-aspartate. Carbamoyl phosphate + L-Aspartate <=> Orthophosphate + N-Carbamoyl-L-aspartate (R01397, EC 2.1.3.2). Catalysed by aspartate carbamoyltransferase catalytic subunit: pyrB (BMQ_4255).
- L-Aspartate => N-(L-Arginino)succinate. ATP + L-Citrulline + L-Aspartate <=> AMP + Diphosphate + N-(L-Arginino)succinate (R01954, EC 6.3.4.5). Catalysed by argininosuccinate synthase: argG (BMQ_4790).
- N-(L-Arginino)succinate => Fumarate. N-(L-Arginino)succinate <=> Fumarate + L-Arginine (R01086, EC 4.3.2.1). Catalysed by argininosuccinate lyase: argH (BMQ_4789).

## Compounds on the reference map, across all species
Ammonia; Pyruvate; L-Glutamate; 2-Oxoglutarate; Oxaloacetate; L-Alanine; Succinate; L-Aspartate; L-Glutamine; Fumarate; L-Asparagine; Citrate; Carbamoyl phosphate; Succinate semialdehyde; 4-Aminobutanoate; D-Glucosamine 6-phosphate; D-Aspartate; N-Carbamoyl-L-aspartate; 2-Oxoglutaramate; N-Acetyl-L-aspartate; 2-Oxosuccinamate; 5-Phosphoribosylamine; N-(L-Arginino)succinate; N6-(1,2-Dicarboxyethyl)-AMP; (S)-1-Pyrroline-5-carboxylate; N-Acetylaspartylglutamate; beta-Citryl-L-glutamate; N-Acetylaspartylglutamylglutamate

## Modules complete in this genome
- GABA (gamma-Aminobutyrate) shunt (M00027)

## Related pathways
- Glycolysis / Gluconeogenesis; Citrate cycle (TCA cycle); Arginine biosynthesis; Purine metabolism; Pyrimidine metabolism; Glycine, serine and threonine metabolism; Monobactam biosynthesis; Lysine biosynthesis; Arginine and proline metabolism; Histidine metabolism; beta-Alanine metabolism; Cyanoamino acid metabolism; D-Amino acid metabolism; Glutathione metabolism; Amino sugar and nucleotide sugar metabolism; Pyruvate metabolism; Glyoxylate and dicarboxylate metabolism; Butanoate metabolism; C5-Branched dibasic acid metabolism; Nicotinate and nicotinamide metabolism; Pantothenate and CoA biosynthesis; Porphyrin metabolism; Nitrogen metabolism
